Organism: Heliorestis acidaminivorans. Proteins placed by automatic annotation (unreviewed entries).

Sub-pathway: 5-phospho-alpha-D-ribose 1-diphosphate from D-ribose 5-phosphate (route I)
Step 1 of 1: ribose-phosphate diphosphokinase (EC 2.7.6.1). Genes: prs (F9B85_07150, A0A6I0F6V5)
  D-ribose 5-phosphate + ATP = 5-phospho-alpha-D-ribose 1-diphosphate + AMP + H(+) [RHEA:15609]

Not placed at a step:
Member: phosphopentomutase (EC 5.4.2.7). Genes: xerD (F9B85_11770, A0A6I0F3J0)
  2-deoxy-alpha-D-ribose 1-phosphate = 2-deoxy-D-ribose 5-phosphate [RHEA:27658]
  alpha-D-ribose 1-phosphate = D-ribose 5-phosphate [RHEA:18793]

Pathway: 5-phospho-alpha-D-ribose 1-diphosphate biosynthesis (metabolic intermediate biosynthesis) in Heliorestis acidaminivorans.
